One subsystem of Gut microbiome atlas model msp_0332, a genome-scale metabolic model of unclassified Lachnospiraceae (metagenomic species pangenome msp_0332): 4 reactions.
The model file names no subsystems; reactions are grouped by the subsystem or pathway that their identifiers have in BiGG, VMH, KEGG or MetaCyc, so a group may be only a fragment of its pathway.

1. Malonyl-CoA:pyruvate carboxyltransferase, EC 2.1.3.1
   Pyruvate + Malonyl-CoA ⇌ Acetyl-CoA + Oxaloacetate  (cytosol)

2. Acetyl-CoA:formate C-acetyltransferase, EC 2.3.1.54
   CoA + 2-Oxobutyrate → Formate + Propionyl-CoA  (cytosol)

3. acetyl-CoA:phosphate acetyltransferase, EC 2.3.1.8
   Phosphate + H+ + Propionyl-CoA ⇌ CoA + Propionyl phosphate  (cytosol)

4. ATP:acetate phosphotransferase, EC 2.7.2.1, 2.7.2.15
   ADP + Propionyl phosphate → ATP + H+ + Propionate  (cytosol)

Subsystem: Propanoate metabolism